Organism: Rattus norvegicus (translated from human by orthology)
Evidence: text mining, prediction, high-throughput screens or automatic expansion of pathway diagrams; not curated as such by hand

Text-mined or predicted regulation:
1. Transcription factors without a cited paper, each regulates transcription of [this gene product]: A0A8I5ZMQ8, Egr1, Hnf4a, Prdm14 [PAZAR, DoRothEA confidence D]

Target: Hcn3
Identifier: Q9JKA8
Protein name: Potassium/sodium hyperpolarization-activated cyclic nucleotide-gated channel 3